# Protein homeostasis > proteolysis > metallopeptidase activities > aminopeptidase activities > M1-class neutral/aromatic-hydroxyl amino acid aminopeptidase

Organism: Oropetium thomaeum
Source: MapMan bin assignment (PLAZA 5.0)

Genes assigned to this bin (5):
Ot_Chr2_g05901, Ot_Chr9_g02370, Ot_Chr4_g23732, Ot_Chr1_g18906, Ot_Chr9_g14455

Identifier: 19.4.5.6.5
Parent bin: Protein homeostasis > proteolysis > metallopeptidase activities > aminopeptidase activities
